Organism: Syntrophomonas wolfei sub wolfei Goettingen G311, genome GCF_000014725.1 (Clostridia); 1 of 6 orthologous groups of one pathway present.

- ChiX, Type X secretion system peptidoglycan hydrolase component ChiX (COG6078): SWOL_RS10250 (WP_011641371.1, 333 aa)
Not found in this genome: ChiW (COG6077), ChiY (COG6079), ChiZ (COG6080), LydA (COG6081), ZliS (COG3926)

Pathway or system: Type X secretion system.
